# External stimuli response > toxic compounds > heavy metal

Organism: Marchantia polymorpha
Source: MapMan bin assignment (PLAZA 5.0)

External stimuli response > toxic compounds > heavy metal > metallothionein (1):
- Mapoly0046s0079

Identifier: 26.7.1
Parent bin: External stimuli response > toxic compounds
Child terms with annotated genes: External stimuli response > toxic compounds > heavy metal > metallothionein (1)
